One subsystem of EMBL GEMs Prochlorococcus marinus subsp marinus str CCMP1375 CCMP1375 SS120, a genome-scale metabolic model of Prochlorococcus marinus subsp marinus str CCMP1375 CCMP1375 SS120: 63 reactions and 7 genes.
The model file names no subsystems; reactions are grouped by the subsystem or pathway that their identifiers have in BiGG, VMH, KEGG or MetaCyc, so a group may be only a fragment of its pathway.

1. Acyl-(acyl carrier protein):phosphate acyltransferase (C12:0)
   Dodecanoyl-ACP (n-C12:0ACP) + H+ + Phosphate -> Acyl carrier protein + Dodecanoly-phosphate (n-C12:0)  (cytosol)
   Genes: NP_874551.1

2. Acylphosphatase (C12:0)
   Dodecanoly-phosphate (n-C12:0) + H2O -> Dodecanoate (n-C12:0) + 2 H+ + Phosphate  (cytosol)

3. 2-acyl-glycerophospho-ethanolamine acyltransferase (n-C12:0)
   2-Acyl-sn-glycero-3-phosphoethanolamine (n-C12:0) + ATP + Dodecanoate (n-C12:0) -> AMP + Phosphatidylethanolamine (didodecanoyl, n-C12:0) + Diphosphate  (cytosol)

4. 2-acyl-glycerophospho-glycerol acyltransferase (n-C12:0)
   2-Acyl-sn-glycero-3-phosphoglycerol (n-C12:0) + ATP + Dodecanoate (n-C12:0) -> AMP + Phosphatidylglycerol (didodecanoyl, n-C12:0) + Diphosphate  (cytosol)

5. Acyl-(acyl carrier protein):phosphate acyltransferase (C14:0)
   H+ + Myristoyl-ACP (n-C14:0ACP) + Phosphate -> Acyl carrier protein + Tetradecanoyl-phosphate (n-C14:0)  (cytosol)
   Genes: NP_874551.1

6. Acylphosphatase (C14:0)
   H2O + Tetradecanoyl-phosphate (n-C14:0) -> 2 H+ + Phosphate + Tetradecanoate (n-C14:0)  (cytosol)

7. 2-acyl-glycerophospho-ethanolamine acyltransferase (n-C14:0)
   2-Acyl-sn-glycero-3-phosphoethanolamine (n-C14:0) + ATP + Tetradecanoate (n-C14:0) -> AMP + Phosphatidylethanolamine (ditetradecanoyl, n-C14:0) + Diphosphate  (cytosol)

8. 2-acyl-glycerophospho-glycerol acyltransferase (n-C14:0)
   2-Acyl-sn-glycero-3-phosphoglycerol (n-C14:0) + ATP + Tetradecanoate (n-C14:0) -> AMP + Phosphatidylglycerol (ditetradecanoyl, n-C14:0) + Diphosphate  (cytosol)

9. Acyl-(acyl carrier protein):phosphate acyltransferase (C14:1)
   H+ + Phosphate + Cis-tetradec-7-enoyl-[acyl-carrier protein] (n-C14:1) -> Acyl carrier protein + Tetradecanoyl-phosphate (n-C14:1)  (cytosol)
   Genes: NP_874551.1

10. Acylphosphatase (C14:1)
   H2O + Tetradecanoyl-phosphate (n-C14:1) -> 2 H+ + Phosphate + Tetradecenoate (n-C14:1)  (cytosol)

11. 2-acyl-glycerophospho-ethanolamine acyltransferase (n-C14:1)
   2-Acyl-sn-glycero-3-phosphoethanolamine (n-C14:1) + ATP + Tetradecenoate (n-C14:1) -> AMP + Phosphatidylethanolamine (ditetradec-7-enoyl, n-C14:1) + Diphosphate  (cytosol)

12. 2-acyl-glycerophospho-glycerol acyltransferase (n-C14:1)
   2-Acyl-sn-glycero-3-phosphoglycerol (n-C14:1) + ATP + Tetradecenoate (n-C14:1) -> AMP + Phosphatidylglycerol (ditetradec-7-enoyl, n-C14:1) + Diphosphate  (cytosol)

13. Acyl-(acyl carrier protein):phosphate acyltransferase (C16:0)
   H+ + Palmitoyl-ACP (n-C16:0ACP) + Phosphate -> Acyl carrier protein + Hexadecanoyl-phosphate (n-C16:0)  (cytosol)
   Genes: NP_874551.1

14. Acylphosphatase (C16:0)
   H2O + Hexadecanoyl-phosphate (n-C16:0) -> 2 H+ + Hexadecanoate (n-C16:0) + Phosphate  (cytosol)

15. 2-acyl-glycerophospho-ethanolamine acyltransferase (n-C16:0), EC 2.3.1.40
   2-Acyl-sn-glycero-3-phosphoethanolamine (n-C16:0) + ATP + Hexadecanoate (n-C16:0) -> AMP + Phosphatidylethanolamine (dihexadecanoyl, n-C16:0) + Diphosphate  (cytosol)

16. Acyl-(acyl carrier protein):phosphate acyltransferase (C16:1)
   H+ + Cis-hexadec-9-enoyl-[acyl-carrier protein] (n-C16:1) + Phosphate -> Acyl carrier protein + Hexadecanoyl-phosphate (n-C16:1)  (cytosol)
   Genes: NP_874551.1

17. Acylphosphatase (C16:1)
   H2O + Hexadecanoyl-phosphate (n-C16:1) -> 2 H+ + Hexadecenoate (n-C16:1) + Phosphate  (cytosol)

18. Acyl-(acyl carrier protein):phosphate acyltransferase (C18:0)
   H+ + Octadecanoyl-ACP (n-C18:0ACP) + Phosphate -> Acyl carrier protein + Octadecanoyl-phosphate (n-C18:0)  (cytosol)
   Genes: NP_874551.1

19. Acylphosphatase (C18:0)
   H2O + Octadecanoyl-phosphate (n-C18:0) -> 2 H+ + Octadecanoate (n-C18:0) + Phosphate  (cytosol)

20. Acyl-(acyl carrier protein):phosphate acyltransferase (C18:1)
   H+ + Cis-octadec-11-enoyl-[acyl-carrier protein] (n-C18:1) + Phosphate -> Acyl carrier protein + Octadecanoyl-phosphate (n-C18:1)  (cytosol)
   Genes: NP_874551.1

21. Acylphosphatase (C18:1)
   H2O + Octadecanoyl-phosphate (n-C18:1) -> 2 H+ + Octadecenoate (n-C18:1) + Phosphate  (cytosol)

22. Diacylglycerol kinase (n-C12:0)
   1,2-Diacyl-sn-glycerol (didodecanoyl, n-C12:0) + ATP -> ADP + H+ + 1,2-didodecanoyl-sn-glycerol 3-phosphate  (cytosol)
   Genes: NP_874602.1

23. Diacylglycerol kinase (n-C14:0)
   1,2-Diacyl-sn-glycerol (ditetradecanoyl, n-C14:0) + ATP -> ADP + H+ + 1,2-ditetradecanoyl-sn-glycerol 3-phosphate  (cytosol)
   Genes: NP_874602.1

24. Diacylglycerol kinase (n-C16:0), EC 2.7.1.107
   1,2-Diacyl-sn-glycerol (dihexadecanoyl, n-C16:0) + ATP -> ADP + H+ + 1,2-dihexadecanoyl-sn-glycerol 3-phosphate  (cytosol)
   Genes: NP_874602.1

25. CDP-diacylglycerol synthetase (n-C16:0), EC 2.7.7.41
   CTP + H+ + 1,2-dihexadecanoyl-sn-glycerol 3-phosphate -> CDP-1,2-dihexadecanoylglycerol + Diphosphate  (cytosol)
   Genes: NP_875503.1

26. CDPPT160
   CDP-1,2-dihexadecanoylglycerol + Myo-Inositol -> CMP + H+ + Phosphatidyl 1D myo inositol  (cytosol)

27. Lysophospholipase L2 (2-acylglycerophosphotidate, n-C16:0), EC 3.1.1.5
   2-hexadecanoyl-sn-glycerol 3-phosphate + H2O -> Glycerol 3-phosphate + 2 H+ + Hexadecanoate (n-C16:0)  (cytosol)

28. Glycerol-3-phosphate acyltransferase (C16:0), EC 2.3.1.15
   Glycerol 3-phosphate + Palmitoyl-ACP (n-C16:0ACP) -> 1-hexadecanoyl-sn-glycerol 3-phosphate + Acyl carrier protein  (cytosol)
   Genes: NP_874551.1 or NP_875799.1

29. 1-hexadecanoyl-sn-glycerol 3-phosphate O-acyltransferase (n-C16:0), EC 2.3.1.51
   1-hexadecanoyl-sn-glycerol 3-phosphate + Palmitoyl-ACP (n-C16:0ACP) -> Acyl carrier protein + 1,2-dihexadecanoyl-sn-glycerol 3-phosphate  (cytosol)
   Genes: NP_874554.1

30. Glycerol-3-phosphate acyltransferase (C16:1), EC 2.3.1.15
   Glycerol 3-phosphate + Cis-hexadec-9-enoyl-[acyl-carrier protein] (n-C16:1) -> 1-hexadec-9-enoyl-sn-glycerol 3-phosphate + Acyl carrier protein  (cytosol)
   Genes: NP_874551.1 or NP_875799.1

31. 1-hexadec-7-enoyl-sn-glycerol 3-phosphate O-acyltransferase (n-C16:1), EC 2.3.1.51
   1-hexadec-9-enoyl-sn-glycerol 3-phosphate + Cis-hexadec-9-enoyl-[acyl-carrier protein] (n-C16:1) -> Acyl carrier protein + 1,2-dihexadec-9-enoyl-sn-glycerol 3-phosphate  (cytosol)
   Genes: NP_874554.1

32. Phosphatidate phosphatase (n-C16:1)
   H2O + 1,2-dihexadec-9-enoyl-sn-glycerol 3-phosphate -> 1,2-Diacyl-sn-glycerol (dihexadec-9-enoyl, n-C16:1) + Phosphate  (cytosol)

33. Diacylglycerol kinase (n-C16:1)
   1,2-Diacyl-sn-glycerol (dihexadec-9-enoyl, n-C16:1) + ATP -> ADP + H+ + 1,2-dihexadec-9-enoyl-sn-glycerol 3-phosphate  (cytosol)
   Genes: NP_874602.1

34. Glycerol-3-phosphate acyltransferase (C18:0), EC 2.3.1.15
   Glycerol 3-phosphate + Octadecanoyl-ACP (n-C18:0ACP) -> 1-octadecanoyl-sn-glycerol 3-phosphate + Acyl carrier protein  (cytosol)
   Genes: NP_874551.1 or NP_875799.1

35. 1-octadecanoyl-sn-glycerol 3-phosphate O-acyltransferase (n-C18:0), EC 2.3.1.51
   1-octadecanoyl-sn-glycerol 3-phosphate + Octadecanoyl-ACP (n-C18:0ACP) -> Acyl carrier protein + 1,2-dioctadecanoyl-sn-glycerol 3-phosphate  (cytosol)
   Genes: NP_874554.1

36. CDP-diacylglycerol synthetase (n-C18:0), EC 2.7.7.41
   CTP + H+ + 1,2-dioctadecanoyl-sn-glycerol 3-phosphate -> CDP-1,2-dioctadecanoylglycerol + Diphosphate  (cytosol)
   Genes: NP_875503.1

37. Phosphatidylglycerol synthase (n-C18:0), EC 2.7.8.5
   CDP-1,2-dioctadecanoylglycerol + Glycerol 3-phosphate -> CMP + H+ + Phosphatidylglycerophosphate (dioctadecanoyl, n-C18:0)  (cytosol)
   Genes: NP_875266.1

38. Glycerol-3-phosphate acyltransferase (C18:1), EC 2.3.1.15
   Glycerol 3-phosphate + Cis-octadec-11-enoyl-[acyl-carrier protein] (n-C18:1) -> 1-octadec-11-enoyl-sn-glycerol 3-phosphate + Acyl carrier protein  (cytosol)
   Genes: NP_874551.1 or NP_875799.1

39. 1-octadec-7-enoyl-sn-glycerol 3-phosphate O-acyltransferase (n-C18:1), EC 2.3.1.51
   1-octadec-11-enoyl-sn-glycerol 3-phosphate + Cis-octadec-11-enoyl-[acyl-carrier protein] (n-C18:1) -> Acyl carrier protein + 1,2-dioctadec-11-enoyl-sn-glycerol 3-phosphate  (cytosol)
   Genes: NP_874554.1

40. CDP-diacylglycerol synthetase (n-C18:1), EC 2.7.7.41
   CTP + H+ + 1,2-dioctadec-11-enoyl-sn-glycerol 3-phosphate -> CDP-1,2-dioctadec-11-enoylglycerol + Diphosphate  (cytosol)
   Genes: NP_875503.1

41. Phosphatidylserine syntase (n-C18:1), EC 2.7.8.8
   CDP-1,2-dioctadec-11-enoylglycerol + L-Serine -> CMP + H+ + Phosphatidylserine (dioctadec-11-enoyl, n-C18:1)  (cytosol)

42. Phosphatidylserine decarboxylase (n-C18:1), EC 4.1.1.65
   H+ + Phosphatidylserine (dioctadec-11-enoyl, n-C18:1) -> CO2 + Phosphatidylethanolamine (dioctadec-11-enoyl, n-C18:1)  (cytosol)

43. Glycerol-3-phosphate dehydrogenase (NAD), EC 1.1.1.94
   Glycerol 3-phosphate + NAD+ <-> Dihydroxyacetone phosphate + H+ + NADH  (cytosol)
   Genes: NP_875710.1

44. Lysophospholipase L2 (2-acylglycerophosphotidate, n-C16:1)
   2-hexadec-9-enoyl-sn-glycerol 3-phosphate + H2O -> Glycerol 3-phosphate + 2 H+ + Hexadecenoate (n-C16:1)  (cytosol)

45. Lysophospholipase L2 (2-acylglycerophosphotidate, n-C18:0), EC 3.1.1.5
   2-octadecanoyl-sn-glycerol 3-phosphate + H2O -> Glycerol 3-phosphate + 2 H+ + Octadecanoate (n-C18:0)  (cytosol)

46. Lysophospholipase L2 (2-acylglycerophosphoethanolamine, n-C18:1)
   2-Acyl-sn-glycero-3-phosphoethanolamine (n-C18:1) + H2O -> Sn-Glycero-3-phosphoethanolamine + H+ + Octadecenoate (n-C18:1)  (cytosol)

47. Glycerophosphodiester phosphodiesterase (Glycerophosphoethanolamine), EC 3.1.4.46
   Sn-Glycero-3-phosphoethanolamine + H2O -> Ethanolamine + Glycerol 3-phosphate + H+  (cytosol)

48. Phosphatidate phosphatase (periplasmic, n-C12:0)
   H2O + 1,2-didodecanoyl-sn-glycerol 3-phosphate -> 1,2-Diacyl-sn-glycerol (didodecanoyl, n-C12:0) + Phosphate  (periplasm)

49. Phosphatidate phosphatase (periplasmic, n-C14:0)
   H2O + 1,2-ditetradecanoyl-sn-glycerol 3-phosphate -> 1,2-Diacyl-sn-glycerol (ditetradecanoyl, n-C14:0) + Phosphate  (periplasm)

50. Phosphatidylglycerol phosphate phosphatase (periplasm, n-C18:0), EC 3.1.3.27
   H2O + Phosphatidylglycerophosphate (dioctadecanoyl, n-C18:0) -> Phosphatidylglycerol (dioctadecanoyl, n-C18:0) + Phosphate  (periplasm)

51. Cardiolipin synthase (periplasmic, n-C18:0)
   2 Phosphatidylglycerol (dioctadecanoyl, n-C18:0) <-> Cardiolipin (tetraoctadecanoyl, n-C18:0) + Glycerol  (periplasm)

52. Cardiolipin hydrolase (periplasm, n-C18:0)
   Cardiolipin (tetraoctadecanoyl, n-C18:0) + H2O -> H+ + 1,2-dioctadecanoyl-sn-glycerol 3-phosphate + Phosphatidylglycerol (dioctadecanoyl, n-C18:0)  (periplasm)

53. Phospholipase A1 (phosphatidate, n-C18:0) (periplasm), EC 3.1.1.32
   H2O + 1,2-dioctadecanoyl-sn-glycerol 3-phosphate -> 2-octadecanoyl-sn-glycerol 3-phosphate + Octadecanoate (n-C18:0)  (periplasm)

54. Phospholipase A1 (phosphatidate, n-C16:0) (periplasm), EC 3.1.1.32
   H2O + 1,2-dihexadecanoyl-sn-glycerol 3-phosphate -> 2-hexadecanoyl-sn-glycerol 3-phosphate + Hexadecanoate (n-C16:0)  (periplasm)

55. Phospholipase A1 (phosphatidate, n-C16:1) (periplasm)
   H2O + 1,2-dihexadec-9-enoyl-sn-glycerol 3-phosphate -> 2-hexadec-9-enoyl-sn-glycerol 3-phosphate + Hexadecenoate (n-C16:1)  (periplasm)

56. Phospholipase A1 (phosphatidylethanolamine, n-C12:0) (periplasm)
   H2O + Phosphatidylethanolamine (didodecanoyl, n-C12:0) -> 2-Acyl-sn-glycero-3-phosphoethanolamine (n-C12:0) + Dodecanoate (n-C12:0) + H+  (periplasm)

57. Phospholipase A1 (phosphatidylethanolamine, n-C14:0) (periplasm)
   H2O + Phosphatidylethanolamine (ditetradecanoyl, n-C14:0) -> 2-Acyl-sn-glycero-3-phosphoethanolamine (n-C14:0) + H+ + Tetradecanoate (n-C14:0)  (periplasm)

58. Phospholipase A1 (phosphatidylethanolamine, n-C14:1) (periplasm)
   H2O + Phosphatidylethanolamine (ditetradec-7-enoyl, n-C14:1) -> 2-Acyl-sn-glycero-3-phosphoethanolamine (n-C14:1) + H+ + Tetradecenoate (n-C14:1)  (periplasm)

59. Phospholipase A1 (phosphatidylethanolamine, n-C16:0) (periplasm), EC 3.1.1.32
   H2O + Phosphatidylethanolamine (dihexadecanoyl, n-C16:0) -> 2-Acyl-sn-glycero-3-phosphoethanolamine (n-C16:0) + H+ + Hexadecanoate (n-C16:0)  (periplasm)

60. Phospholipase A1 (phosphatidylethanolamine, n-C18:1) (periplasm)
   H2O + Phosphatidylethanolamine (dioctadec-11-enoyl, n-C18:1) -> 2-Acyl-sn-glycero-3-phosphoethanolamine (n-C18:1) + H+ + Octadecenoate (n-C18:1)  (periplasm)

61. Phospholipase A1 (phosphatidylglycerol, n-C12:0) (periplasm)
   H2O + Phosphatidylglycerol (didodecanoyl, n-C12:0) -> 2-Acyl-sn-glycero-3-phosphoglycerol (n-C12:0) + Dodecanoate (n-C12:0) + H+  (periplasm)

62. Phospholipase A1 (phosphatidylglycerol, n-C14:0) (periplasm)
   H2O + Phosphatidylglycerol (ditetradecanoyl, n-C14:0) -> 2-Acyl-sn-glycero-3-phosphoglycerol (n-C14:0) + H+ + Tetradecanoate (n-C14:0)  (periplasm)

63. Phospholipase A1 (phosphatidylglycerol, n-C14:1) (periplasm)
   H2O + Phosphatidylglycerol (ditetradec-7-enoyl, n-C14:1) -> 2-Acyl-sn-glycero-3-phosphoglycerol (n-C14:1) + H+ + Tetradecenoate (n-C14:1)  (periplasm)

Subsystem: Glycerophospholipid metabolism